Carbon fixation in photosynthetic organisms - Roseimaritima ulvae
KEGG pathway rul00710
Organism: Roseimaritima ulvae (Prokaryotes > Bacteria > Planctomycetota > Roseimaritima)
Derived from the reference map by orthology, which does not show that the pathway is active here.
Class: Metabolism > Energy metabolism

CAM (Crassulacean acid metabolism), dark (module M00168, complete in this genome)
1. Phosphoenolpyruvate + CO2 => Oxaloacetate. Orthophosphate + Oxaloacetate <=> H2O + Phosphoenolpyruvate + CO2 (R00345, EC 4.1.1.31). Catalysed by phosphoenolpyruvate carboxylase: ppc (UC8_57680).
2. Oxaloacetate => (S)-Malate. (S)-Malate + NAD+ <=> Oxaloacetate + NADH + H+ (R00342, EC 1.1.1.37). Catalysed by malate dehydrogenase: mdh_2 (UC8_48410).

Reductive pentose phosphate cycle (Calvin cycle) (module M00165, partly present)
1. CO2 + D-Ribulose 1,5-bisphosphate => 3-Phospho-D-glycerate. Reaction R00024. No gene is listed for this step.
2. 3-Phospho-D-glycerate => 3-Phospho-D-glyceroyl phosphate. ATP + 3-Phospho-D-glycerate <=> ADP + 3-Phospho-D-glyceroyl phosphate (R01512, EC 2.7.2.3). Catalysed by phosphoglycerate kinase: pgk (UC8_20060).
3. 3-Phospho-D-glyceroyl phosphate => D-Glyceraldehyde 3-phosphate. D-Glyceraldehyde 3-phosphate + Orthophosphate + NAD+ <=> 3-Phospho-D-glyceroyl phosphate + NADH + H+ (R01061, EC 1.2.1.12). Catalysed by glyceraldehyde 3-phosphate dehydrogenase (phosphorylating): gapA (UC8_08690).
4. D-Glyceraldehyde 3-phosphate <=> Glycerone phosphate (R01015, EC 5.3.1.1). Catalysed by triosephosphate isomerase (TIM): UC8_04780.
5. D-Glyceraldehyde 3-phosphate + Glycerone phosphate => D-Fructose 1,6-bisphosphate. D-Fructose 1,6-bisphosphate <=> Glycerone phosphate + D-Glyceraldehyde 3-phosphate (R01068, EC 4.1.2.13). Catalysed by fructose-bisphosphate aldolase, class II: fda (UC8_23830).
6. D-Fructose 1,6-bisphosphate => D-Fructose 6-phosphate. D-Fructose 1,6-bisphosphate + H2O <=> D-Fructose 6-phosphate + Orthophosphate (R00762, EC 3.1.3.11). Catalysed by fructose-1,6-bisphosphatase III: fbp (UC8_10890).
7. D-Fructose 6-phosphate + D-Glyceraldehyde 3-phosphate <=> D-Erythrose 4-phosphate + D-Xylulose 5-phosphate (R01067, EC 2.2.1.1). Catalysed by transketolase: dxs_2 (UC8_50160), fas2 (UC8_50170), tkt (UC8_26320), tktB (UC8_07260).
8. D-Erythrose 4-phosphate + Glycerone phosphate => Sedoheptulose 1,7-bisphosphate. Sedoheptulose 1,7-bisphosphate <=> Glycerone phosphate + D-Erythrose 4-phosphate (R01829, EC 4.1.2.13). Catalysed by fructose-bisphosphate aldolase, class II: fda.
9. From the product of step 7: D-Erythrose 4-phosphate + D-Fructose 6-phosphate => Sedoheptulose 7-phosphate + D-Glyceraldehyde 3-phosphate. Sedoheptulose 7-phosphate + D-Glyceraldehyde 3-phosphate <=> D-Erythrose 4-phosphate + D-Fructose 6-phosphate (R08575, EC 2.2.1.2). Catalysed by transaldolase: tal_1 (UC8_26000), tal_2 (UC8_34990).
10. From the product of step 8: Sedoheptulose 1,7-bisphosphate => Sedoheptulose 7-phosphate. Reaction R01845. No gene is listed for this step.
11. Sedoheptulose 7-phosphate + D-Glyceraldehyde 3-phosphate <=> D-Ribose 5-phosphate + D-Xylulose 5-phosphate (R01641, EC 2.2.1.1). Catalysed by transketolase: dxs_2, fas2, tkt, tktB.
12. D-Ribose 5-phosphate <=> D-Ribulose 5-phosphate (R01056, EC 5.3.1.6). Catalysed by ribose 5-phosphate isomerase B: ywlF (UC8_23040), rpiB (UC8_34620).
13. From the product of step 11: D-Xylulose 5-phosphate => D-Ribulose 5-phosphate. D-Ribulose 5-phosphate <=> D-Xylulose 5-phosphate (R01529, EC 5.1.3.1). Catalysed by ribulose-phosphate 3-epimerase: rpe (UC8_35990).
14. D-Ribulose 5-phosphate => D-Ribulose 1,5-bisphosphate. Reaction R01523. No gene is listed for this step.

Further reactions
  Pyruvate => Phosphoenolpyruvate. ATP + Pyruvate + Orthophosphate <=> AMP + Phosphoenolpyruvate + Diphosphate (R00206, EC 2.7.9.1). Catalysed by pyruvate, orthophosphate dikinase: ppdK (UC8_18920).
  Oxaloacetate => Phosphoenolpyruvate. ATP + Oxaloacetate <=> ADP + Phosphoenolpyruvate + CO2 (R00341, EC 4.1.1.49). Catalysed by phosphoenolpyruvate carboxykinase (ATP): pckA (UC8_23820).

Modules complete in this genome
  CAM (Crassulacean acid metabolism), dark (M00168)
